Starch and sucrose metabolism in Bacteroides stercoris ERR2230124
Subsystem of AGORA2 Bacteroides stercoris ERR2230124, a genome-scale metabolic model of Bacteroides stercoris ERR2230124, version 2.01. It holds 23 reactions and 14 genes.

reaction | equation | compartment | EC | gene rule | PMID
AMY1epp: Alpha-Amylase, Extracellular (Strch1 -> Strch2), periplasmatic | 8 H2O + starch, structure 1 (1,6-{7[1,4-Glc], 4[1,4-Glc]}) -> 8 D-glucose + starch, structure 2 (1,6-{2[1,4-Glc], [1,4-Glc]}) | periplasm | - | - | -
O16G2epp: Oligo-1, 6-Glucosidase (Strch2 ->Strch3), Extracellular, periplasmatic | H2O + starch, structure 2 (1,6-{2[1,4-Glc], [1,4-Glc]}) -> D-glucose + Maltose | periplasm | - | - | -
AMY2epp: Alpha-Amylase, Extracellular (Glygn2 -> Glygn4), periplasmatic | glycogen, structure 2 (glycogenin-1,6-{7[1,4-Glc], 4[1,4-Glc]}) + 8 H2O -> 8 D-glucose + glycogen, structure 4 (glycogenin-1,6-{2[1,4-Glc], [1,4-Glc]}) | periplasm | - | - | -
O16G1epp: Oligo-1, 6-Glucosidase (Glygn4 -> Glygn5), Extracellular, periplasmatic | glycogen, structure 4 (glycogenin-1,6-{2[1,4-Glc], [1,4-Glc]}) + H2O -> D-glucose + glycogen, structure 5 (glycogenin-2[1,4-Glc]) | periplasm | - | - | -
GAMYepp: Glucoamylase, Extracellular (Glygn5 -> Malt), periplasmatic | glycogen, structure 5 (glycogenin-2[1,4-Glc]) + H2O -> Tyr-194 of apo-glycogenin protein (primer for glycogen synthesis) + Maltose | periplasm | - | - | -
AMYLOPECTepp: Amylopectin hydrolysis, periplasmatic | Amylopectin, 900 repeat units + 299 H2O -> 300 maltotriose | periplasm | - | - | -
AMYLepp: amylose hydrolysis by alpha-1,4-amylase, periplasmatic | amylose (n=300 repeat units, alpha-1,4-glc) + 199 H2O -> 100 D-glucose + 100 Maltose | periplasm | - | - | -
BGLA: 1,4-beta-D-Glucan glucohydrolase | cellobiose + H2O -> 2 D-glucose | cytosol | 3.2.1.21 | ERR2230124.contigs.RAST.CDS.1551 or ERR2230124.contigs.RAST.CDS.1370 or ERR2230124.contigs.RAST.CDS.2966 | -
MADGBG: beta-glucosidase (methyl-alpha-D-glucoside) | H2O + alpha-Methyl-D-glucoside <-> D-glucose + methanol | cytosol | 3.2.1.21 | ERR2230124.contigs.RAST.CDS.2966 or ERR2230124.contigs.RAST.CDS.1551 or ERR2230124.contigs.RAST.CDS.1370 | -
MBDGBG: beta-glucosidase | H2O + beta-Methylglucoside <-> D-glucose + methanol | cytosol | 3.2.1.21 | ERR2230124.contigs.RAST.CDS.1370 or ERR2230124.contigs.RAST.CDS.1551 or ERR2230124.contigs.RAST.CDS.2966 | -
MLTP4: Maltose phosphorylase | Maltose + phosphate <-> beta D-Glucose 1-phosphate + D-glucose | cytosol | 2.4.1.8 | ERR2230124.contigs.RAST.CDS.1505 and ERR2230124.contigs.RAST.CDS.1505 | -
TREGLUDR2: alpha,alpha-Trehalose:orthophosphate beta-D-glucosyltransferase | phosphate + Trehalose <-> beta D-Glucose 1-phosphate + D-glucose | cytosol | 2.4.1.64 | ERR2230124.contigs.RAST.CDS.1505 and ERR2230124.contigs.RAST.CDS.1505 | -
DEXTRINASE: Maltodextrin glucosidase (dextrin) | Dextrin + 5 H2O -> 6 D-glucose | cytosol | 3.2.1.20 | - | -
FFSD: beta-fructofuranosidase | H2O + Sucrose 6-phosphate -> D-Fructose + D-Glucose 6-phosphate | cytosol | 3.2.1.26 | ERR2230124.contigs.RAST.CDS.1544 | -
GLCP: glycogen phosphorylase | Glycogen + phosphate -> D-Glucose 1-phosphate | cytosol | - | ERR2230124.contigs.RAST.CDS.746 or ERR2230124.contigs.RAST.CDS.1997 | -
MLTG1: Maltodextrin Glucosidase (Maltotriose) | H2O + maltotriose -> D-glucose + Maltose | cytosol | 3.2.1.20 | - | -
AMALT1: Amylomaltase (maltotriose) | Maltose + maltotriose -> D-glucose + Maltotetraose | cytosol | 2.4.1.25 | ERR2230124.contigs.RAST.CDS.3186 | -
AMALT2: Amylomaltase (maltotetraose) | Maltose + Maltotetraose -> D-glucose + maltopentaose | cytosol | 2.4.1.25 | ERR2230124.contigs.RAST.CDS.3186 | -
AMALT3: Amylomaltase (maltopentaose) | Maltose + maltopentaose -> D-glucose + Maltohexaose | cytosol | 2.4.1.25 | ERR2230124.contigs.RAST.CDS.3186 | -
AMALT4: Amylomaltase (maltohexaose) | Maltose + Maltohexaose -> D-glucose + maltoheptaose | cytosol | 2.4.1.25 | ERR2230124.contigs.RAST.CDS.3186 | -
MALT: Alpha-Glucosidase | H2O + Maltose -> 2 D-glucose | cytosol | 3.2.1.20 | ERR2230124.contigs.RAST.CDS.2891 or ERR2230124.contigs.RAST.CDS.705 | -
MALTATr: maltose O-acetyltransferase | Acetyl-CoA + Maltose <-> Acetyl-maltose + CoA | cytosol | 2.3.1.79 | ERR2230124.contigs.RAST.CDS.3105 or ERR2230124.contigs.RAST.CDS.432 or ERR2230124.contigs.RAST.CDS.80 | -
TREH: Alpha, Alpha-Trehalase | H2O + Trehalose -> 2 D-glucose | cytosol | 3.2.1.28 | ERR2230124.contigs.RAST.CDS.2997 | -

Genes: ERR2230124.contigs.RAST.CDS.3186, ERR2230124.contigs.RAST.CDS.1551, ERR2230124.contigs.RAST.CDS.1370, ERR2230124.contigs.RAST.CDS.2966, ERR2230124.contigs.RAST.CDS.1544, ERR2230124.contigs.RAST.CDS.746, ERR2230124.contigs.RAST.CDS.1997, ERR2230124.contigs.RAST.CDS.2891, ERR2230124.contigs.RAST.CDS.705, ERR2230124.contigs.RAST.CDS.3105, ERR2230124.contigs.RAST.CDS.432, ERR2230124.contigs.RAST.CDS.80, ERR2230124.contigs.RAST.CDS.1505, ERR2230124.contigs.RAST.CDS.2997